Gut microbiome atlas model msp_1929: genome-scale metabolic model of unclassified ML615J-28 Tenericutes (metagenomic species pangenome msp_1929)
An automatically built model of a metagenomic species pangenome from the Human Gut Microbiome Atlas. It has no gene rules.

The model has 1247 reactions, 1321 metabolites and 0 genes. Metabolites by compartment: cytosol 1187, boundary 133, extracellularC 1.
The model file names no subsystems; reactions are grouped by the subsystem or pathway that their identifiers have in BiGG, VMH, KEGG or MetaCyc, so a group may be only a fragment of its pathway.

Subsystems (reactions, genes):
- Reactions with no subsystem: 386, 0
- Transport: 144, 0
- Exchange and demand reactions: 125, 0
- Purine metabolism: 60, 0
- Pyrimidine metabolism: 47, 0
- Cysteine and methionine metabolism: 23, 0
- Glycolysis / Gluconeogenesis: 21, 0
- Fatty acid biosynthesis: 18, 0
- Metabolism of xenobiotics by cytochrome P450: 18, 0
- Aminoacyl-tRNA biosynthesis: 17, 0
- Amino sugar and nucleotide sugar metabolism: 16, 0
- Terpenoid backbone biosynthesis: 15, 0
- Nicotinate and nicotinamide metabolism: 14, 0
- Alanine, aspartate and glutamate metabolism: 14, 0
- Starch and sucrose metabolism: 12, 0
- Arginine and proline metabolism: 12, 0
- One carbon pool by folate: 12, 0
- Porphyrin and chlorophyll metabolism: 11, 0
- Lysine biosynthesis: 11, 0
- Thiamine metabolism: 11, 0
- Phenylalanine, tyrosine and tryptophan biosynthesis: 11, 0
- Pentose phosphate pathway: 11, 0
- Pantothenate and CoA biosynthesis: 10, 0
- Glycerolipid metabolism: 10, 0
- Ubiquinone and other terpenoid-quinone biosynthesis: 9, 0
- Glycine, serine and threonine metabolism: 8, 0
- Drug metabolism - other enzymes: 8, 0
- Pyruvate metabolism: 7, 0
- Galactose metabolism: 7, 0
- Glycerophospholipid metabolism: 7, 0
- Vitamin B6 metabolism: 6, 0
- Fructose and mannose metabolism: 6, 0
- Butanoate metabolism: 6, 0
- Benzoate degradation: 6, 0
- Peptidoglycan biosynthesis: 6, 0
- Riboflavin metabolism: 5, 0
- Citrate cycle (TCA cycle): 5, 0
- Glyoxylate and dicarboxylate metabolism: 5, 0
- Glutathione metabolism: 5, 0
- Cyanoamino acid metabolism: 5, 0
- Phenylalanine metabolism: 4, 0
- Streptomycin biosynthesis: 4, 0
- Propanoate metabolism: 4, 0
- Histidine metabolism: 4, 0
- Methane metabolism: 3, 0
- D-Glutamine and D-glutamate metabolism: 3, 0
- Pentose and glucuronate interconversions: 3, 0
- Tyrosine metabolism: 3, 0
- Inositol phosphate metabolism: 3, 0
- Sphingolipid metabolism: 3, 0
- Selenocompound metabolism: 3, 0
- Taurine and hypotaurine metabolism: 2, 0
- D-Alanine metabolism: 2, 0
- Synthesis and degradation of ketone bodies: 2, 0
- Sulfur metabolism: 2, 0
- Nitrogen metabolism: 2, 0
- Carbon fixation in photosynthetic organisms: 2, 0
- Biotin metabolism: 2, 0
- Lysine degradation: 2, 0
- Steroid hormone biosynthesis: 2, 0
- Ascorbate and aldarate metabolism: 2, 0
- C5-Branched dibasic acid metabolism: 2, 0
- Phenylpropanoid biosynthesis: 2, 0
- Aminobenzoate degradation: 2, 0
- Styrene degradation: 2, 0
- Naphthalene degradation: 2, 0
- adenosylcobalamin biosynthesis II (aerobic): 2, 0
- Fatty Acid Degradation: 2, 0
- Ether lipid metabolism: 2, 0
- Glycosphingolipid biosynthesis - ganglio series: 2, 0
- Chloroalkane and chloroalkene degradation: 2, 0
- (aminomethyl)phosphonate degradation: 1, 0
- pyruvate fermentation to acetate and lactate I: 1, 0
- superoxide radicals degradation: 1, 0
- Carbon fixation pathways in prokaryotes: 1, 0
- S-methyl-5-thio-alpha-D-ribose 1-phosphate degradation II: 1, 0
- Biosynthesis of siderophore group nonribosomal peptides: 1, 0
- succinoglycan biosynthesis: 1, 0
- sedoheptulose bisphosphate bypass: 1, 0
- L-lysine biosynthesis I: 1, 0
- beta-Alanine metabolism: 1, 0
- methylglyoxal degradation VI: 1, 0
- Tryptophan metabolism: 1, 0
- Lipopolysaccharide biosynthesis: 1, 0
- superpathway of seleno-compound metabolism: 1, 0
- D-Arginine and D-ornithine metabolism: 1, 0
- lactose degradation II: 1, 0
- Chlorocyclohexane and chlorobenzene degradation: 1, 0
- Dioxin degradation: 1, 0
- Xylene degradation: 1, 0
- Biosynthesis of ansamycins: 1, 0
- Bisphenol degradation: 1, 0
- long-chain fatty acid activation: 1, 0
- N-Glycan biosynthesis: 1, 0
- S-adenosyl-L-methionine cycle I: 1, 0
- Penicillin and cephalosporin biosynthesis: 1, 0
- UREA CYCLE: 1, 0
- vancomycin resistance I: 1, 0
- Biosynthesis of unsaturated fatty acids: 1, 0
- enterobacterial common antigen biosynthesis: 1, 0
- Valine, leucine and isoleucine biosynthesis: 1, 0
- superpathway of fatty acid biosynthesis II (plant): 1, 0
- spermine and spermidine degradation I: 1, 0
- superpathway of phospholipid biosynthesis I (bacteria): 1, 0
- Drug metabolism - cytochrome P450: 1, 0
- Fluorobenzoate degradation: 1, 0
- Phosphonate and phosphinate metabolism: 1, 0
- sulfide oxidation III (persulfide dioxygenase): 1, 0
- ketogluconate metabolism: 1, 0
- ATP biosynthesis: 1, 0
- L-leucine degradation I: 1, 0

Biomass reaction Biomass_Bacteria: 54.613 H2O + 59.98 ATP + 0.001787 NAD + 4.5e-05 NADH + 0.000335 NADPH + 0.000112 NADP + 0.000168 CoA + 0.01128 NH3 + 0.000223 FAD + 0.000223 Pyridoxal phosphate + 0.000223 S-Adenosyl-L-methionine + 0.000279 Acetyl-CoA + 0.2557 L-Glutamate + 0.000223 Heme + 0.003008 Mn2+ + 0.5953 Glycine + 0.003008 Zn2+ + 0.4991 L-Alanine + 0.2091 GTP + 0.3334 L-Lysine + 0.2342 L-Aspartate + 0.000223 GSH + 0.00376 Sulfate + 0.2874 L-Arginine + 0.1298 CTP + 0.2557 L-Glutamine + 0.2097 L-Serine + 0.000223 TPP + 0.003008 Cu2+ + 0.1493 L-Methionine + 0.1401 UTP + 0.004512 Ca2+ + 0.05523 L-Tryptophan + 0.18 L-Phenylalanine + 0.134 L-Tyrosine + 3.1e-05 Malonyl-CoA + 9.8e-05 Succinyl-CoA + 0.08899 L-Cysteine + 0.000223 Tetrahydrofolate + 0.004512 Cl- + 0.4378 L-Leucine + 0.02481 dATP + 0.03327 Putrescine + 0.0921 L-Histidine + 0.000223 5-10-Methylenetetrahydrofolate + 0.2148 L-Proline + 0.2342 L-Asparagine + 0.003008 Co2+ + 0.4119 L-Valine + 0.2465 L-Threonine + 0.000223 10-Formyltetrahydrofolate + 0.000223 Chorismate + 0.000223 Riboflavin + 0.02561 dGTP + 0.007519 Mg + 0.006744 Spermidine + 0.2823 L-Isoleucine + 0.000223 5-Methyltetrahydrofolate + 0.02561 dCTP + 0.02481 TTP + 0.000223 Siroheme + 5.5e-05 Bactoprenyl diphosphate + 0.006767 Fe2+ + 0.006767 fe3 + 0.001345 two linked disacharide tripeptide murein units (uncrosslinked, middle of chain) + 0.000605 two disacharide linked murein units, tripeptide crosslinked tetrapeptide (A2pm->D-ala) (middle of chain) + 0.005381 two linked disacharide tetrapeptide murein units (uncrosslinked, middle of chain) + 0.005448 two disacharide linked murein units, tetrapeptide corsslinked tetrapeptide (A2pm->D-ala) (middle of chain) + 0.000673 three disacharide linked murein units (tetrapeptide crosslinked tetrapeptide (A2pm->D-ala) & tetrapeptide corsslinked tetrapeptide (A2pm->D-ala)) (middle of chain) => 59.81 ADP + 58.8062 Phosphate + 0.7498 PPi + 59.81 H+ + Biomass